# Selenocompound metabolism - Bacillus toyonensis
KEGG pathway bty00450
Organism: Bacillus toyonensis (Prokaryotes > Bacteria > Bacilli > Bacillus)
Projected from a reference pathway through KEGG orthologs, so not all of it need apply to this organism.
Class: Metabolism > Metabolism of other amino acids

Reactions
- L-Selenocysteine => L-Alanine + Hydrogen selenide. L-Selenocysteine + Reduced acceptor <=> Hydrogen selenide + L-Alanine + Acceptor (R03599, EC 4.4.1.16). Catalysed by cysteine desulfurase / selenocysteine lyase: Btoyo_2222.
- L-Seryl-tRNA(Sec) + Selenophosphoric acid => L-Selenocysteinyl-tRNA(Sec). L-Seryl-tRNA(Sec) + Selenophosphoric acid <=> L-Selenocysteinyl-tRNA(Sec) + Orthophosphate (R08219, EC 2.9.1.1). Catalysed by L-seryl-tRNA(Ser) seleniumtransferase: Btoyo_2089.
- Selenate => Adenylyl selenate. ATP + Selenate <=> Diphosphate + Adenylyl selenate (R04929, EC 2.7.7.4). Catalysed by sulfate adenylyltransferase: Btoyo_4063.
- L-Selenocysteine => L-Selenocystathionine. O-Phosphorylhomoserine + L-Selenocysteine <=> L-Selenocystathionine + Orthophosphate (R04944, EC 2.5.1.48). Catalysed by cystathionine gamma-synthase: Btoyo_1499.
- L-Selenocystathionine => Selenohomocysteine. L-Selenocystathionine + H2O <=> Selenohomocysteine + Ammonia + Pyruvate (R04941, EC 4.4.1.13). Catalysed by cysteine-S-conjugate beta-lyase: Btoyo_1500; cysteine-S-conjugate beta-lyase: Btoyo_2152.
- Selenohomocysteine => L-Selenomethionine. Selenohomocysteine + 5-Methyltetrahydropteroyltri-L-glutamate <=> L-Selenomethionine + Tetrahydropteroyltri-L-glutamate (R09365, EC 2.1.1.13, 2.1.1.14). Catalysed by 5-methyltetrahydrofolate--homocysteine methyltransferase: Btoyo_1497; 5-methyltetrahydropteroyltriglutamate--homocysteine methyltransferase: Btoyo_1246; methionine synthase / methylenetetrahydrofolate reductase (NADH): Btoyo_1498.
- L-Selenomethionine => Methaneselenol. L-Selenomethionine + H2O <=> Methaneselenol + Ammonia + 2-Oxobutanoate (R04770, EC 4.4.1.11). Catalysed by methionine-gamma-lyase: Btoyo_1891.
- L-Selenomethionine => Selenomethionyl-tRNA(Met). ATP + L-Selenomethionine + tRNA(Met) <=> AMP + Diphosphate + Selenomethionyl-tRNA(Met) (R04773, EC 6.1.1.10). Catalysed by methionyl-tRNA synthetase: Btoyo_2269, Btoyo_2733.
- L-Selenocysteine => L-Selenocystathionine. O-Succinyl-L-homoserine + L-Selenocysteine <=> L-Selenocystathionine + Succinate (R04946, EC 2.5.1.48). Catalysed by cystathionine gamma-synthase: Btoyo_1499.
- Selenite => Hydrogen selenide. Hydrogen selenide + 3 NADP+ + 3 H2O <=> Selenite + 3 NADPH + 5 H+ (R03596, EC 1.8.1.9). Catalysed by thioredoxin reductase (NADPH): Btoyo_2362.
- Methylselenic acid => Methaneselenol. 2 NADPH + 2 H+ + Methylselenic acid <=> 2 NADP+ + 2 H2O + Methaneselenol (R09372, EC 1.8.1.9). Catalysed by thioredoxin reductase (NADPH): Btoyo_2362.
